A KEGG organism pathway
Organism: Pseudorhizobium banfieldiae (Prokaryotes > Bacteria > Alphaproteobacteria > Pseudorhizobium)
The steps and any description are KEGG's general ones. This genome's genes are matched to them by orthology.

[Reaction sequence 1]
(1) L-Aspartate => 4-Phospho-L-aspartate. ATP + L-Aspartate <=> ADP + 4-Phospho-L-aspartate (R00480, EC 2.7.2.4). Catalysed by aspartate kinase: lysC (NT26_3383).
(2) 4-Phospho-L-aspartate => L-Aspartate 4-semialdehyde. L-Aspartate 4-semialdehyde + Orthophosphate + NADP+ <=> 4-Phospho-L-aspartate + NADPH + H+ (R02291, EC 1.2.1.11). Catalysed by aspartate-semialdehyde dehydrogenase: asd (NT26_3799).
(3) L-Aspartate 4-semialdehyde => (2S,4S)-4-Hydroxy-2,3,4,5-tetrahydrodipicolinate. L-Aspartate 4-semialdehyde + Pyruvate <=> (2S,4S)-4-Hydroxy-2,3,4,5-tetrahydrodipicolinate + H2O (R10147, EC 4.3.3.7). Catalysed by 4-hydroxy-tetrahydrodipicolinate synthase: NT26_0071, dapA (NT26_0156), dapA (NT26_0875), dapA (NT26_1059), NT26_3293.
(4) (2S,4S)-4-Hydroxy-2,3,4,5-tetrahydrodipicolinate => 2,3,4,5-Tetrahydrodipicolinate. 2,3,4,5-Tetrahydrodipicolinate + NAD+ + H2O <=> (2S,4S)-4-Hydroxy-2,3,4,5-tetrahydrodipicolinate + NADH + H+ (R04198, EC 1.17.1.8). Catalysed by 4-hydroxy-tetrahydrodipicolinate reductase: NT26_0157, dapB (NT26_4082). Alternatively: 2,3,4,5-Tetrahydrodipicolinate + NADP+ + H2O <=> (2S,4S)-4-Hydroxy-2,3,4,5-tetrahydrodipicolinate + NADPH + H+ (R04199, EC 1.17.1.8). Catalysed by 4-hydroxy-tetrahydrodipicolinate reductase: NT26_0157, dapB.
(5) 2,3,4,5-Tetrahydrodipicolinate => N-Succinyl-2-L-amino-6-oxoheptanedioate. Succinyl-CoA + 2,3,4,5-Tetrahydrodipicolinate + H2O <=> CoA + N-Succinyl-2-L-amino-6-oxoheptanedioate (R04365, EC 2.3.1.117). Catalysed by 2,3,4,5-tetrahydropyridine-2,6-dicarboxylate N-succinyltransferase: dapD (NT26_0046).
(6) N-Succinyl-2-L-amino-6-oxoheptanedioate <=> N-Succinyl-LL-2,6-diaminoheptanedioate. N-Succinyl-LL-2,6-diaminoheptanedioate + 2-Oxoglutarate <=> N-Succinyl-2-L-amino-6-oxoheptanedioate + L-Glutamate (R04475, EC 2.6.1.17). Catalysed by acetylornithine/N-succinyldiaminopimelate aminotransferase: argD (NT26_0082).
(7) N-Succinyl-LL-2,6-diaminoheptanedioate => LL-2,6-Diaminoheptanedioate. N-Succinyl-LL-2,6-diaminoheptanedioate + H2O <=> Succinate + LL-2,6-Diaminoheptanedioate (R02734, EC 3.5.1.18). Catalysed by succinyl-diaminopimelate desuccinylase: dapE (NT26_0045).
(8) LL-2,6-Diaminoheptanedioate <=> meso-2,6-Diaminoheptanedioate (R02735, EC 5.1.1.7). Catalysed by diaminopimelate epimerase: dapF (NT26_3551).
(9) meso-2,6-Diaminoheptanedioate => L-Lysine. meso-2,6-Diaminoheptanedioate <=> L-Lysine + CO2 (R00451, EC 4.1.1.20). Catalysed by diaminopimelate decarboxylase: NT26_3338, lysA (NT26_3419).

[Further reactions]
- meso-2,6-Diaminoheptanedioate => UDP-N-acetylmuramoyl-L-alanyl-gamma-D-glutamyl-meso-2,6-diaminopimelate. ATP + UDP-N-acetylmuramoyl-L-alanyl-D-glutamate + meso-2,6-Diaminoheptanedioate <=> ADP + Orthophosphate + UDP-N-acetylmuramoyl-L-alanyl-gamma-D-glutamyl-meso-2,6-diaminopimelate (R02788, EC 6.3.2.13). Catalysed by UDP-N-acetylmuramoyl-L-alanyl-D-glutamate--2,6-diaminopimelate ligase: murE (NT26_2152).
- UDP-N-acetylmuramoyl-L-alanyl-gamma-D-glutamyl-meso-2,6-diaminopimelate => UDP-N-acetylmuramoyl-L-alanyl-D-glutamyl-6-carboxy-L-lysyl-D-alanyl-D-alanine. ATP + UDP-N-acetylmuramoyl-L-alanyl-gamma-D-glutamyl-meso-2,6-diaminopimelate + D-Alanyl-D-alanine <=> ADP + Orthophosphate + UDP-N-acetylmuramoyl-L-alanyl-D-glutamyl-6-carboxy-L-lysyl-D-alanyl-D-alanine (R04617, EC 6.3.2.10). Catalysed by UDP-N-acetylmuramoyl-tripeptide--D-alanyl-D-alanine ligase: murF (NT26_2151).
- L-Homoserine <=> L-Aspartate 4-semialdehyde. L-Homoserine + NAD+ <=> L-Aspartate 4-semialdehyde + NADH + H+ (R01773, EC 1.1.1.3). Catalysed by homoserine dehydrogenase: hom (NT26_2020).
- L-Homoserine <=> L-Aspartate 4-semialdehyde. L-Homoserine + NADP+ <=> L-Aspartate 4-semialdehyde + NADPH + H+ (R01775, EC 1.1.1.3). Catalysed by homoserine dehydrogenase: hom.

Name of this pathway: Lysine biosynthesis - Pseudorhizobium banfieldiae
KEGG pathway rht00300
Class: Metabolism > Amino acid metabolism

[Modules complete in this genome]
- Lysine biosynthesis, succinyl-DAP pathway, aspartate => lysine (M00016)
